A KEGG organism pathway
Organism: Trachymyrmex cornetzi (Eukaryotes > Animals > Insects > Hymenoptera)
Genes are placed on KEGG's reference pathway by orthology. The organism may not use every step.
Only part of this genome's gene assignments is listed here.

Reaction sequence 1
(1) L-Leucine <=> 4-Methyl-2-oxopentanoate. L-Leucine + 2-Oxoglutarate <=> 4-Methyl-2-oxopentanoate + L-Glutamate (R01090, EC 2.6.1.42). Catalysed by branched-chain amino acid aminotransferase: Bcat (108758896).
(2) 4-Methyl-2-oxopentanoate + Enzyme N6-(lipoyl)lysine => [Dihydrolipoyllysine-residue (2-methylpropanoyl)transferase] S-(3-methylbutanoyl)dihydrolipoyllysine. 4-Methyl-2-oxopentanoate + Thiamin diphosphate <=> 3-Methyl-1-hydroxybutyl-ThPP + CO2 (R07601, EC 1.2.4.4). Catalysed by 2-oxoisovalerate dehydrogenase E1 component subunit alpha: BckdhA (108764373); 2-oxoisovalerate dehydrogenase E1 component subunit beta: BckdhB (108767347). Then: 3-Methyl-1-hydroxybutyl-ThPP + Enzyme N6-(lipoyl)lysine <=> [Dihydrolipoyllysine-residue (2-methylpropanoyl)transferase] S-(3-methylbutanoyl)dihydrolipoyllysine + Thiamin diphosphate (R07602, EC 1.2.4.4). Catalysed by 2-oxoisovalerate dehydrogenase E1 component subunit alpha: BckdhA; 2-oxoisovalerate dehydrogenase E1 component subunit beta: BckdhB.
(3) [Dihydrolipoyllysine-residue (2-methylpropanoyl)transferase] S-(3-methylbutanoyl)dihydrolipoyllysine => 3-Methylbutanoyl-CoA + Enzyme N6-(dihydrolipoyl)lysine. 3-Methylbutanoyl-CoA + Enzyme N6-(dihydrolipoyl)lysine <=> CoA + [Dihydrolipoyllysine-residue (2-methylpropanoyl)transferase] S-(3-methylbutanoyl)dihydrolipoyllysine (R04097, EC 2.3.1.168). Catalysed by 2-oxoisovalerate dehydrogenase E2 component (dihydrolipoyl transacylase): Dbct (108758183).
(4) Enzyme N6-(dihydrolipoyl)lysine => Enzyme N6-(lipoyl)lysine. Enzyme N6-(dihydrolipoyl)lysine + NAD+ <=> Enzyme N6-(lipoyl)lysine + NADH + H+ (R07618, EC 1.8.1.4). Catalysed by dihydrolipoyl dehydrogenase: 108758366.
(5) From the product of step 3: 3-Methylbutanoyl-CoA => 3-Methylcrotonyl-CoA. 3-Methylbutanoyl-CoA + FAD <=> 3-Methylcrotonyl-CoA + FADH2 (R04095, EC 1.3.8.7). Catalysed by acyl-CoA dehydrogenase: Mcad (108770865).
(6) 3-Methylcrotonyl-CoA => 3-Methylglutaconyl-CoA. ATP + 3-Methylcrotonyl-CoA + HCO3- <=> ADP + Orthophosphate + 3-Methylglutaconyl-CoA (R04138, EC 6.4.1.4). Catalysed by 3-methylcrotonyl-CoA carboxylase alpha subunit: Mccc1 (108764745); 3-methylcrotonyl-CoA carboxylase beta subunit: Mccc2 (108765900).
(7) 3-Methylglutaconyl-CoA <=> (S)-3-Hydroxy-3-methylglutaryl-CoA. (S)-3-Hydroxy-3-methylglutaryl-CoA <=> 3-Methylglutaconyl-CoA + H2O (R02085, EC 4.2.1.18). Catalysed by methylglutaconyl-CoA hydratase: 108769240.
(8) (S)-3-Hydroxy-3-methylglutaryl-CoA => Acetoacetate. (S)-3-Hydroxy-3-methylglutaryl-CoA <=> Acetyl-CoA + Acetoacetate (R01360, EC 4.1.3.4). Catalysed by hydroxymethylglutaryl-CoA lyase: Hmgcl (108757382).

Further reactions
3-Methyl-2-oxobutanoic acid + Thiamin diphosphate => 2-Methyl-1-hydroxypropyl-ThPP. 3-Methyl-2-oxobutanoic acid + Thiamin diphosphate <=> 2-Methyl-1-hydroxypropyl-ThPP + CO2 (R07599, EC 1.2.4.4). Catalysed by 2-oxoisovalerate dehydrogenase E1 component subunit alpha: BckdhA; 2-oxoisovalerate dehydrogenase E1 component subunit beta: BckdhB.
2-Methyl-1-hydroxypropyl-ThPP + Enzyme N6-(lipoyl)lysine <=> [Dihydrolipoyllysine-residue (2-methylpropanoyl)transferase] S-(2-methylpropanoyl)dihydrolipoyllysine + Thiamin diphosphate (R07600, EC 1.2.4.4). Catalysed by 2-oxoisovalerate dehydrogenase E1 component subunit alpha: BckdhA; 2-oxoisovalerate dehydrogenase E1 component subunit beta: BckdhB.
(S)-3-Methyl-2-oxopentanoic acid + Thiamin diphosphate => 2-Methyl-1-hydroxybutyl-ThPP. (S)-3-Methyl-2-oxopentanoic acid + Thiamin diphosphate <=> 2-Methyl-1-hydroxybutyl-ThPP + CO2 (R07603, EC 1.2.4.4). Catalysed by 2-oxoisovalerate dehydrogenase E1 component subunit alpha: BckdhA; 2-oxoisovalerate dehydrogenase E1 component subunit beta: BckdhB.
Enzyme N6-(lipoyl)lysine + 2-Methyl-1-hydroxybutyl-ThPP => [Dihydrolipoyllysine-residue (2-methylpropanoyl)transferase] S-(2-methylbutanoyl)dihydrolipoyllysine + Thiamin diphosphate. 2-Methyl-1-hydroxybutyl-ThPP + Enzyme N6-(lipoyl)lysine <=> [Dihydrolipoyllysine-residue (2-methylpropanoyl)transferase] S-(2-methylbutanoyl)dihydrolipoyllysine + Thiamin diphosphate (R07604, EC 1.2.4.4). Catalysed by 2-oxoisovalerate dehydrogenase E1 component subunit alpha: BckdhA; 2-oxoisovalerate dehydrogenase E1 component subunit beta: BckdhB.
[Dihydrolipoyllysine-residue (2-methylpropanoyl)transferase] S-(2-methylbutanoyl)dihydrolipoyllysine => (S)-2-Methylbutanoyl-CoA + Enzyme N6-(dihydrolipoyl)lysine. (S)-2-Methylbutanoyl-CoA + Enzyme N6-(dihydrolipoyl)lysine <=> CoA + [Dihydrolipoyllysine-residue (2-methylpropanoyl)transferase] S-(2-methylbutanoyl)dihydrolipoyllysine (R03174, EC 2.3.1.168). Catalysed by 2-oxoisovalerate dehydrogenase E2 component (dihydrolipoyl transacylase): Dbct.
(S)-2-Methylbutanoyl-CoA => 2-Methylbut-2-enoyl-CoA. (S)-2-Methylbutanoyl-CoA + Acceptor <=> 2-Methylbut-2-enoyl-CoA + Reduced acceptor (R03172, EC 1.3.8.1, 1.3.8.5, 1.3.8.7). Catalysed by butyryl-CoA dehydrogenase: Arc42 (108765108); acyl-CoA dehydrogenase: Mcad; short-chain 2-methylacyl-CoA dehydrogenase: 108764798.
2-Methylbut-2-enoyl-CoA => (2S,3S)-3-Hydroxy-2-methylbutanoyl-CoA. (2S,3S)-3-Hydroxy-2-methylbutanoyl-CoA <=> 2-Methylbut-2-enoyl-CoA + H2O (R04204, EC 4.2.1.17). Catalysed by enoyl-CoA hydratase: Echs1 (108767876); enoyl-CoA hydratase / long-chain 3-hydroxyacyl-CoA dehydrogenase: Mtpalpha (108764653).
(2S,3S)-3-Hydroxy-2-methylbutanoyl-CoA <=> 2-Methylacetoacetyl-CoA. (2S,3S)-3-Hydroxy-2-methylbutanoyl-CoA + NAD+ <=> 2-Methylacetoacetyl-CoA + NADH + H+ (R04203, EC 1.1.1.178, 1.1.1.35). Catalysed by 3-hydroxyacyl-CoA dehydrogenase / 3-hydroxy-2-methylbutyryl-CoA dehydrogenase: scu (108763512).
2-Methylacetoacetyl-CoA => Propanoyl-CoA + Acetyl-CoA. Propanoyl-CoA + Acetyl-CoA <=> CoA + 2-Methylacetoacetyl-CoA (R00927, EC 2.3.1.16). Catalysed by acetyl-CoA acyltransferase 2: yip2 (108757357); acetyl-CoA acyltransferase: Mtpbeta (108758136).
Acetyl-CoA <=> Acetoacetyl-CoA. 2 Acetyl-CoA <=> CoA + Acetoacetyl-CoA (R00238, EC 2.3.1.16). Catalysed by acetyl-CoA acyltransferase 2: yip2; acetyl-CoA acyltransferase: Mtpbeta.
Acetyl-CoA + Acetoacetyl-CoA => (S)-3-Hydroxy-3-methylglutaryl-CoA. (S)-3-Hydroxy-3-methylglutaryl-CoA + CoA <=> Acetyl-CoA + H2O + Acetoacetyl-CoA (R01978, EC 2.3.3.10). Catalysed by hydroxymethylglutaryl-CoA synthase: Hmgs (108757855).
[Dihydrolipoyllysine-residue (2-methylpropanoyl)transferase] S-(2-methylpropanoyl)dihydrolipoyllysine => 2-Methylpropanoyl-CoA + Enzyme N6-(dihydrolipoyl)lysine. 2-Methylpropanoyl-CoA + Enzyme N6-(dihydrolipoyl)lysine <=> CoA + [Dihydrolipoyllysine-residue (2-methylpropanoyl)transferase] S-(2-methylpropanoyl)dihydrolipoyllysine (R02662, EC 2.3.1.168). Catalysed by 2-oxoisovalerate dehydrogenase E2 component (dihydrolipoyl transacylase): Dbct.
2-Methylpropanoyl-CoA => 2-Methylprop-2-enoyl-CoA. 2-Methylpropanoyl-CoA + Acceptor <=> 2-Methylprop-2-enoyl-CoA + Reduced acceptor (R02661, EC 1.3.8.1, 1.3.8.5, 1.3.8.7). Catalysed by butyryl-CoA dehydrogenase: Arc42; acyl-CoA dehydrogenase: Mcad; short-chain 2-methylacyl-CoA dehydrogenase: 108764798.
2-Methylprop-2-enoyl-CoA => (S)-3-Hydroxyisobutyryl-CoA. 2-Methylprop-2-enoyl-CoA + H2O <=> (S)-3-Hydroxyisobutyryl-CoA (R04224, EC 4.2.1.17). Catalysed by enoyl-CoA hydratase: Echs1; enoyl-CoA hydratase / long-chain 3-hydroxyacyl-CoA dehydrogenase: Mtpalpha.
(S)-3-Hydroxyisobutyryl-CoA => (S)-3-Hydroxyisobutyrate. (S)-3-Hydroxyisobutyryl-CoA + H2O <=> CoA + (S)-3-Hydroxyisobutyrate (R05064, EC 3.1.2.4). Catalysed by 3-hydroxyisobutyryl-CoA hydrolase: Hibch (108764716).
(S)-3-Hydroxyisobutyrate <=> (S)-Methylmalonate semialdehyde. (S)-3-Hydroxyisobutyrate + NAD+ <=> (S)-Methylmalonate semialdehyde + NADH + H+ (R05066, EC 1.1.1.31). Catalysed by 3-hydroxyisobutyrate/3-hydroxypropionate dehydrogenase: 108758076.
(S)-Methylmalonate semialdehyde => Methylmalonate. (S)-Methylmalonate semialdehyde + NAD+ + H2O <=> Methylmalonate + NADH + H+ (R03869, EC 1.2.1.3). Catalysed by aldehyde dehydrogenase family 7 member A1: Aldh7A1 (108763061).
3-Methylcrotonyl-CoA <=> 3-Hydroxyisovaleryl-CoA. 3-Hydroxyisovaleryl-CoA <=> 3-Methylcrotonyl-CoA + H2O (R04137, EC 4.2.1.17). Catalysed by enoyl-CoA hydratase: Echs1; enoyl-CoA hydratase / long-chain 3-hydroxyacyl-CoA dehydrogenase: Mtpalpha.
Acetoacetate <=> Acetoacetyl-CoA. Succinyl-CoA + Acetoacetate <=> Succinate + Acetoacetyl-CoA (R00410, EC 2.8.3.5). Catalysed by 3-oxoacid CoA-transferase: SCOT (108764276).
L-Valine <=> 3-Methyl-2-oxobutanoic acid. L-Valine + 2-Oxoglutarate <=> 3-Methyl-2-oxobutanoic acid + L-Glutamate (R01214, EC 2.6.1.42). Catalysed by branched-chain amino acid aminotransferase: Bcat.
2-Methyl-3-oxopropanoate => Propanoyl-CoA. 2-Methyl-3-oxopropanoate + CoA + NAD+ <=> Propanoyl-CoA + CO2 + NADH + H+ (R00922, EC 1.2.1.27). Catalysed by malonate-semialdehyde dehydrogenase (acetylating) / methylmalonate-semialdehyde dehydrogenase: 108768285.
L-Isoleucine <=> (S)-3-Methyl-2-oxopentanoic acid. L-Isoleucine + 2-Oxoglutarate <=> (S)-3-Methyl-2-oxopentanoic acid + L-Glutamate (R02199, EC 2.6.1.42). Catalysed by branched-chain amino acid aminotransferase: Bcat.
L-3-Aminoisobutanoate <=> (S)-Methylmalonate semialdehyde. L-3-Aminoisobutanoate + 2-Oxoglutarate <=> (S)-Methylmalonate semialdehyde + L-Glutamate (R04188, EC 2.6.1.22). Catalysed by 4-aminobutyrate aminotransferase / (S)-3-amino-2-methylpropionate transaminase: Gabat (108759871).

This pathway is Valine, leucine and isoleucine degradation - Trachymyrmex cornetzi.
KEGG pathway tcz00280
Class: Metabolism > Amino acid metabolism

Modules complete in this genome
Leucine degradation, leucine => acetoacetate + acetyl-CoA (M00036)
